Tetrahydrofolate biosynthesis in Bifidobacterium castoris

Class: Cofactor biosynthesis. Proteins placed by automatic annotation (unreviewed entries).

Other members. Genes: D2E22_1819 (A0A430F4S3)
